Alpha-ribazole biosynthesis in Salipaludibacillus neizhouensis

Class: Nucleoside biosynthesis. Proteins placed by automatic annotation (unreviewed entries).

Sub-pathway: alpha-ribazole from 5,6-dimethylbenzimidazole
Step 1 of 2: nicotinate-nucleotide--dimethylbenzimidazole phosphoribosyltransferase (EC 2.4.2.21). Genes: cobT (CR203_16755, A0A3A9JZ78)
  5,6-dimethylbenzimidazole + nicotinate beta-D-ribonucleotide = alpha-ribazole 5'-phosphate + nicotinate + H(+) [RHEA:11196]
